Pathway: Protein processing in endoplasmic reticulum - Pseudogemmatithrix spongiicola
KEGG pathway pspc04141
Organism: Pseudogemmatithrix spongiicola (Prokaryotes > Bacteria > Gemmatimonadota > Pseudogemmatithrix)
Genes are placed on KEGG's reference pathway by orthology. The organism may not use every step.
Only part of this genome's gene assignments is listed here.
Class: Genetic Information Processing > Folding, sorting and degradation

The endoplasmic reticulum (ER) is a subcellular organelle where proteins are folded with the help of lumenal chaperones. Newly synthesized peptides enter the ER via the sec61 pore and are glycosylated. Correctly folded proteins are packaged into transport vesicles that shuttle them to the Golgi complex. Misfolded proteins are retained within the ER lumen in complex with molecular chaperones. Proteins that are terminally misfolded bind to BiP and are directed toward degradation through the proteasome in a process called ER-associated degradation (ERAD). Accumulation of misfolded proteins in the ER causes ER stress and activates a signaling pathway called the unfolded protein response (UPR). In certain severe situations, however, the protective mechanisms activated by the UPR are not sufficient to restore normal ER function and cells die by apoptosis.

Genes:
Strain318_001883: Hsp20/alpha crystallin family protein [K13993]
